L-methionine biosynthesis via de novo pathway in Flagellimonas nanhaiensis

Class: Amino-acid biosynthesis. Proteins placed by automatic annotation (unreviewed entries).

Sub-pathway: L-homocysteine from O-succinyl-L-homoserine
Step 1 of 1. Genes: metZ (DX873_14325, A0A371JNM5)
  O-succinyl-L-homoserine + hydrogen sulfide = L-homocysteine + succinate [RHEA:27826]

Sub-pathway: L-homoserine from L-aspartate
Step 1 of 3: aspartate kinase (EC 2.7.2.4). Genes: DX873_12430 (A0A371JRI2)
  L-aspartate + ATP = 4-phospho-L-aspartate + ADP [RHEA:23776]
Step 1 of 3: aspartate kinase (EC 2.7.2.4); homoserine dehydrogenase (EC 1.1.1.3). Genes: DX873_15295 (A0A371JMJ7), DX873_14320 (A0A371JNN8)
  L-aspartate + ATP = 4-phospho-L-aspartate + ADP [RHEA:23776]
  L-homoserine + NAD(+) = L-aspartate 4-semialdehyde + NADH + H(+) [RHEA:15757]
  L-homoserine + NADP(+) = L-aspartate 4-semialdehyde + NADPH + H(+) [RHEA:15761]
Step 2 of 3: aspartate-semialdehyde dehydrogenase (EC 1.2.1.11). Genes: asd (DX873_10235, A0A371JQM4)
  L-aspartate 4-semialdehyde + phosphate + NADP(+) = 4-phospho-L-aspartate + NADPH + H(+) [RHEA:24284]

Sub-pathway: L-methionine from L-homocysteine (MetH route)
Step 1 of 1: methionine synthase (EC 2.1.1.13). Genes: DX873_14375 (A0A371JNN2)
  (6S)-5-methyl-5,6,7,8-tetrahydrofolate + L-homocysteine = (6S)-5,6,7,8-tetrahydrofolate + L-methionine [RHEA:11172]
